Carbohydrate-active enzymes of one genome, by CAZy family (locus or protein name [GenBank protein]).
Glycoside Hydrolases (GH) in 32 proteins; GlycosylTransferases (GT) in 42 proteins; Polysaccharide Lyases (PL) in 2 proteins; Carbohydrate Esterases (CE) in 3 proteins; Auxiliary Activitys (AA) in 1 proteins; Carbohydrate-Binding Modules (CBM) in 8 proteins

GH3
  GLGCALEP_05336 [CAI3809107.1]
  GLGCALEP_02070 (NagZ) [CAI3798808.1]
GH5
  GLGCALEP_01518 [CAI3796696.1]
GH8
  GLGCALEP_03852 (Bcsz_1) (fragment) [CAI3805857.1]
  GLGCALEP_03853 (Bcsz_2) (fragment) [CAI3805860.1]
GH13
  GLGCALEP_04446 [CAI3807359.1]
  GLGCALEP_03053 [CAI3802703.1]
  GLGCALEP_04444 (Glgb_1) [CAI3807355.1]
  GLGCALEP_04438 (fragment) [CAI3807343.1]
  GLGCALEP_04447 (Glge2) [CAI3807361.1]
  GLGCALEP_04439 (TreY) (fragment) [CAI3807345.1]
GH15
  GLGCALEP_04427 [CAI3807321.1]
GH17
  GLGCALEP_01575 [CAI3796906.1]
GH17+GT2
  GLGCALEP_01415 [CAI3796286.1]
GH23
  GLGCALEP_03551 (Mltf_7) [CAI3804690.1]
  GLGCALEP_01303 (Mltf_3) [CAI3795836.1]
  GLGCALEP_02331 (Mltf_6) [CAI3799816.1]
  GLGCALEP_02054 (SlT) [CAI3798747.1]
GH23+CBM50+CBM50
  GLGCALEP_04549 (MltD) [CAI3807563.1]
GH50
  GLGCALEP_05211 [CAI3808859.1]
GH73
  GLGCALEP_04804 [CAI3808073.1]
GH77
  GLGCALEP_04437 (MalQ) [CAI3807341.1]
GH102
  GLGCALEP_06054 (MltA) [CAI3810516.1]
GH103
  GLGCALEP_05864 [CAI3810147.1]
  GLGCALEP_05871 (MltB) [CAI3810161.1]
GH148
  GLGCALEP_03325 [CAI3803784.1]
GH186
  GLGCALEP_06114 (MdoG) [CAI3810636.1]
GHnc
  GLGCALEP_00753 [CAI3793656.1]
  GLGCALEP_01822 (MltG) [CAI3797873.1]
  GLGCALEP_05870 (Rlpa_2) [CAI3810159.1]
GT2
  GLGCALEP_03855 (Bcsa_1) (fragment) [CAI3805866.1]
  GLGCALEP_03320 [CAI3803764.1]
  GLGCALEP_03318 [CAI3803756.1]
  GLGCALEP_05502 (Alg8_2) (fragment) [CAI3809439.1]
  GLGCALEP_05281 (YfdH) [CAI3808999.1]
  GLGCALEP_03856 (Bcsa_2) (fragment) [CAI3805869.1]
  GLGCALEP_03073 (RgtE) [CAI3802783.1]
  GLGCALEP_03315 [CAI3803744.1]
  GLGCALEP_06113 (OpgH) [CAI3810634.1]
  GLGCALEP_03685 [CAI3805228.1]
  GLGCALEP_00024 [CAI3790867.1]
GT4
  GLGCALEP_03316 (Msha_1) [CAI3803748.1]
  GLGCALEP_06015 (Msha_2) [CAI3810445.1]
  GLGCALEP_05375 (Mgta_2) [CAI3809185.1]
  GLGCALEP_06019 (Msha_3) [CAI3810453.1]
  GLGCALEP_00622 [CAI3793165.1]
  GLGCALEP_01704 [CAI3797425.1]
  GLGCALEP_01064 (Mgta_1) [CAI3794882.1]
  GLGCALEP_00399 (RfaG) [CAI3792323.1]
  GLGCALEP_01702 [CAI3797417.1]
  GLGCALEP_02047 [CAI3798719.1]
GT5
  GLGCALEP_04435 (GlgA) [CAI3807337.1]
GT9
  GLGCALEP_00397 (RfaF) [CAI3792315.1]
  GLGCALEP_00398 (RfaC) [CAI3792319.1]
GT19
  GLGCALEP_01440 (LpxB) [CAI3796386.1]
GT26
  GLGCALEP_03314 (TagA) [CAI3803740.1]
GT28
  GLGCALEP_05448 (MurG) [CAI3809331.1]
GT30
  GLGCALEP_06003 (WaaA) [CAI3810421.1]
GT35
  GLGCALEP_06132 (MalP) [CAI3810672.1]
GT51
  GLGCALEP_06185 (MrcA) [CAI3810778.1]
  GLGCALEP_05661 (MrcB) [CAI3809747.1]
  GLGCALEP_06210 (MtgA) (fragment) [CAI3810828.1]
  GLGCALEP_00661 (PbpC) [CAI3793317.1]
GT73
  GLGCALEP_03108 [CAI3802923.1]
GT104
  GLGCALEP_01766 [CAI3797667.1]
GT119
  GLGCALEP_05872 (MrdB) [CAI3810163.1]
  GLGCALEP_05449 (FtsW) [CAI3809333.1]
GT121
  GLGCALEP_06013 [CAI3810441.1]
GTnc
  GLGCALEP_06016 [CAI3810447.1]
  GLGCALEP_04755 [CAI3807975.1]
  GLGCALEP_00794 [CAI3793820.1]
PL5
  GLGCALEP_05508 (AlgL) [CAI3809451.1]
PL7
  GLGCALEP_02528 [CAI3800601.1]
CE4
  GLGCALEP_05737 [CAI3809893.1]
  GLGCALEP_04694 [CAI3807853.1]
CE11
  GLGCALEP_05441 (LpxC) [CAI3809317.1]
AA10+CBM73
  GLGCALEP_06174 (GbpA) [CAI3810756.1]
CBM48
  GLGCALEP_04445 (Glgb_2) (fragment) [CAI3807357.1]
CBM48+GH13
  GLGCALEP_04436 (TreZ) [CAI3807339.1]
  GLGCALEP_04441 (GlgX) [CAI3807349.1]
CBM50
  GLGCALEP_05974 (Amic_2) [CAI3810363.1]
  GLGCALEP_00302 (KbP) [CAI3791940.1]
  GLGCALEP_01458 (NlpD) [CAI3796459.1]

Name of this entry: Pseudomonas sp. MM221.